Pathway: Nucleotide excision repair - Propioniciclava coleopterorum
KEGG pathway prv03420
Organism: Propioniciclava coleopterorum (Prokaryotes > Bacteria > Actinomycetota > Propioniciclava)
Projected from a reference pathway through KEGG orthologs, so not all of it need apply to this organism.
Only part of this genome's gene assignments is listed here.
Class: Genetic Information Processing > Replication and repair

Nucleotide excision repair (NER) is a mechanism to recognize and repair bulky DNA damage caused by compounds, environmental carcinogens, and exposure to UV-light. In humans hereditary defects in the NER pathway are linked to at least three diseases: xeroderma pigmentosum (XP), Cockayne syndrome (CS), and trichothiodystrophy (TTD). The repair of damaged DNA involves at least 30 polypeptides within two different sub-pathways of NER known as transcription-coupled repair (TCR-NER) and global genome repair (GGR-NER). TCR refers to the expedited repair of lesions located in the actively transcribed strand of genes by RNA polymerase II (RNAP II). In GGR-NER the first step of damage recognition involves XPC-hHR23B complex together with XPE complex (in prokaryotes, uvrAB complex). The following steps of GGR-NER and TCR-NER are similar.

Genes:
- ligA (G7070_16845): NAD-dependent DNA ligase LigA [K01972; EC 6.5.1.2]
- polA (G7070_12765): DNA polymerase I [K02335; EC 2.7.7.7]
- G7070_10980: ATP-dependent helicase [K03657; EC 5.6.2.4]
- G7070_14695: ATP-dependent helicase [K03657; EC 5.6.2.4]
- G7070_14700: ATP-dependent helicase [K03657; EC 5.6.2.4]
- G7070_14725: ATP-dependent DNA helicase UvrD2 [K03657; EC 5.6.2.4]
- G7070_16210: ATP-dependent helicase [K03657; EC 5.6.2.4]
- uvrB (G7070_12810): excinuclease ABC subunit UvrB [K03702]
- uvrC (G7070_12860): excinuclease ABC subunit UvrC [K03703]
- mfd (G7070_04100): transcription-repair coupling factor [K03723; EC 5.6.2.4]
